Pathway: Carotenoid biosynthesis - Streptomyces auratus
KEGG pathway sauh00906
Organism: Streptomyces auratus (Prokaryotes > Bacteria > Actinomycetota > Streptomyces)
Derived from the reference map by orthology, which does not show that the pathway is active here.
Class: Metabolism > Metabolism of terpenoids and polyketides

[Lycopene biosynthesis, geranylgeranyl-PP => lycopene (module M00097, complete in this genome)]
Step 1: Geranylgeranyl diphosphate => Prephytoene diphosphate. 2 Geranylgeranyl diphosphate <=> Diphosphate + Prephytoene diphosphate (R02065, EC 2.5.1.32). Catalysed by 15-cis-phytoene synthase: SU9_016355, hpnD (SU9_029400), SU9_032480.
Step 2: Prephytoene diphosphate => 15-cis-Phytoene. Prephytoene diphosphate <=> Diphosphate + 15-cis-Phytoene (R04218, EC 2.5.1.32). Catalysed by 15-cis-phytoene synthase: SU9_016355, hpnD, SU9_032480.
Step 3: 15-cis-Phytoene => 15,9'-dicis-Phytofluene. Reaction R09653. No gene is listed for this step.
Step 4: 15,9'-dicis-Phytofluene => 9,15,9'-tricis-zeta-Carotene. Reaction R09654. No gene is listed for this step.
Step 5: 9,15,9'-tricis-zeta-Carotene => 9,9'-dicis-zeta-Carotene. Reaction R09655. No gene is listed for this step.
Step 6: 9,9'-dicis-zeta-Carotene => 7,9,9'-tricis-Neurosporene. Reaction R09656. No gene is listed for this step.
Step 7: 7,9,9'-tricis-Neurosporene => 7,9,7',9'-tetracis-Lycopene. Reaction R09658. No gene is listed for this step.
Step 8: 7,9,7',9'-tetracis-Lycopene => Lycopene. Reaction R07512. No gene is listed for this step.
Step 9: From the product of step 2: 15-cis-Phytoene => all-trans-Phytofluene. 15-cis-Phytoene + Acceptor <=> all-trans-Phytofluene + Reduced acceptor (R09692, EC 1.3.99.28, 1.3.99.29, 1.3.99.31). Catalysed by phytoene desaturase: crtI (SU9_032475).
Step 10: all-trans-Phytofluene => all-trans-zeta-Carotene. all-trans-Phytofluene + Acceptor <=> all-trans-zeta-Carotene + Reduced acceptor (R04787, EC 1.3.99.28, 1.3.99.29, 1.3.99.31). Catalysed by phytoene desaturase: crtI.
Step 11: all-trans-zeta-Carotene => all-trans-Neurosporene. all-trans-zeta-Carotene + Reduced acceptor + Oxygen <=> all-trans-Neurosporene + 2 H2O + Acceptor (R04798, EC 1.3.99.26, 1.3.99.28, 1.3.99.31). Catalysed by phytoene desaturase: crtI.
Step 12: all-trans-Neurosporene => Lycopene. all-trans-Neurosporene + Reduced acceptor + Oxygen <=> Lycopene + Acceptor + 2 H2O (R04800, EC 1.3.99.26, 1.3.99.31). Catalysed by phytoene desaturase: crtI.

[Zeaxanthin biosynthesis, lycopene => beta-carotene => zeaxanthin (module M01045, partly present)]
Step 1: Lycopene <=> gamma-Carotene (R05341, EC 5.5.1.19). Catalysed by lycopene beta-cyclase: SU9_032495.
Step 2: gamma-Carotene <=> beta-Carotene (R03824, EC 5.5.1.19). Catalysed by lycopene beta-cyclase: SU9_032495.
Step 3: beta-Carotene => beta-Cryptoxanthin. Reaction R07558. No gene is listed for this step.
Step 4: beta-Cryptoxanthin => Zeaxanthin. Reaction R07559. No gene is listed for this step.

[Further reactions]
  delta-Carotene <=> alpha-Carotene (R06962, EC 5.5.1.19). Catalysed by lycopene beta-cyclase: SU9_032495.
  Prephytoene diphosphate => 15-cis-Phytoene. Prephytoene diphosphate <=> all-trans-Phytoene + Diphosphate (R07270, EC 2.5.1.32). Catalysed by 15-cis-phytoene synthase: SU9_016355, hpnD, SU9_032480.
  all-trans-Neurosporene <=> beta-Zeacarotene (R04801, EC 5.5.1.19). Catalysed by lycopene beta-cyclase: SU9_032495.
  beta-Zeacarotene <=> 7,8-Dihydro-beta-carotene (R07856, EC 5.5.1.19). Catalysed by lycopene beta-cyclase: SU9_032495.
  gamma-Carotene => Chlorobactene. gamma-Carotene + 2 Acceptor <=> Chlorobactene + 2 Reduced acceptor (R07541, EC 1.3.99.39). Catalysed by carotenoid phi-ring synthase / carotenoid chi-ring synthase: SU9_032490.
  beta-Carotene => beta-Isorenieratene. beta-Carotene + 2 Acceptor <=> beta-Isorenieratene + 2 Reduced acceptor (R07857, EC 1.3.99.39). Catalysed by carotenoid phi-ring synthase / carotenoid chi-ring synthase: SU9_032490.
  beta-Isorenieratene => Isorenieratene. beta-Isorenieratene + 2 Acceptor <=> Isorenieratene + 2 Reduced acceptor (R07858, EC 1.3.99.39). Catalysed by carotenoid phi-ring synthase / carotenoid chi-ring synthase: SU9_032490.

[Modules complete in this genome]
  Lycopene biosynthesis, geranylgeranyl-PP => lycopene (M00097)
